Organism: Geodermatophilus amargosae. Proteins placed by automatic annotation (unreviewed entries).

Sub-pathway: sulfite from sulfate
Step 2 of 3: adenylyl-sulfate kinase (EC 2.7.1.25). Genes: cysC (SAMN05660657_00219, A0A1I6X757)
  adenosine 5'-phosphosulfate + ATP = 3'-phosphoadenylyl sulfate + ADP + H(+) [RHEA:24152]

Pathway: hydrogen sulfide biosynthesis (sulfur metabolism) in Geodermatophilus amargosae.
